Organism: Acinetobacter colistiniresistens. Proteins placed by automatic annotation (unreviewed entries).

Sub-pathway: 2-oxobutanoate from L-threonine
Step 1 of 1: threonine ammonia-lyase (EC 4.3.1.19). Genes: ilvA (F889_02750, U3H1E1)
  L-threonine = 2-oxobutanoate + NH4(+) [RHEA:22108]

Sub-pathway: L-isoleucine from 2-oxobutanoate
Step 1 of 4: acetolactate synthase (EC 2.2.1.6). Genes: F889_03479 (N9R023), F889_03480 (U3H1F8)
  2 pyruvate + H(+) = (2S)-2-acetolactate + CO2 [RHEA:25249]
Step 2 of 4: ketol-acid reductoisomerase (NADP(+)) (EC 1.1.1.86); ketol-acid reductoisomerase [NAD(P)(+)] (EC 1.1.1.383). Genes: ilvC (F889_03478, N9QR53)
  (2R)-2,3-dihydroxy-3-methylbutanoate + NADP(+) = (2S)-2-acetolactate + NADPH + H(+) [RHEA:22068]
  (2R,3R)-2,3-dihydroxy-3-methylpentanoate + NADP(+) = (S)-2-ethyl-2-hydroxy-3-oxobutanoate + NADPH + H(+) [RHEA:13493]
Step 3 of 4: dihydroxy-acid dehydratase (EC 4.2.1.9). Genes: ilvD (F889_00578, N9PQN1)
  (2R,3R)-2,3-dihydroxy-3-methylpentanoate = (S)-3-methyl-2-oxopentanoate + H2O [RHEA:27694]
  (2R)-2,3-dihydroxy-3-methylbutanoate = 3-methyl-2-oxobutanoate + H2O [RHEA:24809]
Step 4 of 4: branched-chain-amino-acid transaminase (EC 2.6.1.42). Genes: ilvE (F889_00071, N9RDW0)
  L-leucine + 2-oxoglutarate = 4-methyl-2-oxopentanoate + L-glutamate [RHEA:18321]
  L-isoleucine + 2-oxoglutarate = (S)-3-methyl-2-oxopentanoate + L-glutamate [RHEA:24801]
  L-valine + 2-oxoglutarate = 3-methyl-2-oxobutanoate + L-glutamate [RHEA:24813]

Pathway: L-isoleucine biosynthesis (amino-acid biosynthesis) in Acinetobacter colistiniresistens.
